Pathway: Cobalamin transport and metabolism - Anomalospiza imberbis (cuckoo-finch)
KEGG pathway aib04980
Organism: Anomalospiza imberbis (cuckoo-finch) (Eukaryotes > Animals > Birds > Passeriformes)
Projected from a reference pathway through KEGG orthologs, so not all of it need apply to this organism.
Only part of this genome's gene assignments is listed here.
Class: Organismal Systems > Digestive system

[Interactions and regulation (reference wiring, genes placed by orthology)]
  MMAB activates Cob(II)alamin by binding.
  Cobamide coenzyme activates MMUT.

[Genes]
  MMAB (137484635): cob(I)alamin adenosyltransferase [K00798; EC 2.5.1.17]
  MMUT (137470172): methylmalonyl-CoA mutase [K01847; EC 5.4.99.2]
  ABCD4 (137475497): ATP-binding cassette, subfamily D (ALD), member 4 [K05678; EC 7.6.2.8]
  LMBRD1 (137470426): LMBR1 domain-containing protein 1 [K14617]
  ZNF76 (137462729): zinc finger protein 143/76 [K20828]
  ZNF143 (137476394): zinc finger protein 143/76 [K20828]
